FMN biosynthesis in Golovinomyces cichoracearum

Class: Cofactor biosynthesis. Proteins placed by automatic annotation (unreviewed entries).

Sub-pathway: FMN from riboflavin (ATP route)
Step 1 of 1: riboflavin kinase (EC 2.7.1.26). Genes: GcM3_182029 (A0A420HM11)
  riboflavin + ATP = FMN + ADP + H(+) [RHEA:14357]
